Pathway: Starch and sucrose metabolism - Porphyromonas gingivalis TDC60
KEGG pathway pgt00500
Organism: Porphyromonas gingivalis TDC60 (Prokaryotes > Bacteria > Bacteroidota > Porphyromonas)
Genes are placed on KEGG's reference pathway by orthology. The organism may not use every step.
Class: Metabolism > Carbohydrate metabolism

Glycogen biosynthesis, glucose-1P => glycogen/starch (module M00854, partly present):
Step 1: D-Glucose 1-phosphate => UDP-glucose. Reaction R00289. No gene is listed for this step.
Step 2: UDP-glucose => Amylose. UDP-glucose + Amylose <=> UDP + Amylose (R00292, EC 2.4.1.11). Catalysed by glycogen synthase: PGTDC60_0618.
Step 3: From the substrate of step 1: D-Glucose 1-phosphate => ADP-glucose. Reaction R00948. No gene is listed for this step.
Step 4: ADP-glucose => Amylose. ADP-glucose + Amylose <=> ADP + Amylose (R02421, EC 2.4.1.21). Catalysed by starch synthase: PGTDC60_0061.
Step 5: Amylose <=> Starch (R02110, EC 2.4.1.18). Catalysed by 1,4-alpha-glucan branching enzyme: glgB (PGTDC60_0101).

Glycogen degradation, glycogen => glucose-6P (module M00855, partly present):
Step 1: Starch => D-Glucose 1-phosphate. Starch + Orthophosphate <=> Amylose + D-Glucose 1-phosphate (R02111, EC 2.4.1.1). Catalysed by glycogen phosphorylase: malP (PGTDC60_1822); 4-alpha-glucanotransferase: malQ (PGTDC60_1884).
Step 2: D-Glucose 1-phosphate <=> D-Glucose 6-phosphate (R08639, EC 5.4.2.2). Catalysed by phosphoglucomutase: PGTDC60_0283.

Further reactions:
D-Glucose => D-Glucose 6-phosphate. ATP + D-Glucose <=> ADP + D-Glucose 6-phosphate (R00299, EC 2.7.1.2). Catalysed by glucokinase: PGTDC60_0564.
D-Glucose 6-phosphate <=> D-Fructose 6-phosphate (R00771, EC 5.3.1.9). Catalysed by glucose-6-phosphate isomerase: pgi (PGTDC60_2100).
alpha-Maltose 1-phosphate => Amylose. alpha-Maltose 1-phosphate + Amylose(n) <=> Orthophosphate + Amylose(n+2) (R09994, EC 2.4.99.16). Catalysed by starch synthase (maltosyl-transferring): PGTDC60_0825.
Starch <=> Dextrin + Maltose (R02112, EC 3.2.1.1). Catalysed by alpha-amylase: PGTDC60_0617.
Maltose => D-Glucose + Amylose. Amylose + n D-Glucose <=> n Maltose (R05196, EC 2.4.1.25). Catalysed by 4-alpha-glucanotransferase: malQ.
Maltodextrin => Maltose. Maltodextrin + H2O <=> Maltose (R11262, EC 3.2.1.1). Catalysed by alpha-amylase: PGTDC60_0617.

Compounds on the reference map, across all species:
UDP-glucose; D-Glucose; D-Fructose 6-phosphate; Sucrose; D-Glucose 6-phosphate; D-Fructose; D-Glucose 1-phosphate; Cellobiose; Maltose; Isomaltose; Starch; Dextran; GDP-glucose; ADP-glucose; CDP-glucose; beta-D-Glucose 1-phosphate; alpha,alpha'-Trehalose 6-phosphate; Amylose; Dextrin; Cellulose; beta-D-Glucoside; 1,3-beta-D-Glucan; Cyclomaltodextrin; alpha,alpha-Trehalose; alpha-D-Glucose 1,6-bisphosphate; Levanbiose; Cellodextrin; Maltodextrin; Sucrose 6'-phosphate; Maltose 6'-phosphate; (2,1-beta-D-Fructosyl)n; 6-Phospho-beta-D-glucosyl-(1,4)-D-glucose; 3-Ketosucrose; Levan; 1-alpha-D-[(1->4)-alpha-D-Glucosyl](n-1)-alpha-D-glucopyranoside; Sucrose 6-phosphate; alpha-Maltose 1-phosphate

Related pathways:
Glycolysis / Gluconeogenesis; Amino sugar and nucleotide sugar metabolism
